Organism: Halothiobacillus neapolitanus c2, genome GCF_000024765.1 (Gammaproteobacteria); 2 of 3 orthologous groups of one pathway present.

- LipA, Lipoate synthase (COG0320; EC 2.8.1.8): HNEAP_RS06340 (WP_041600812.1, 309 aa)
  [[Fe-S] cluster scaffold protein carrying a second [4Fe-4S](2+) cluster] + N(6)-octanoyl-L-lysyl-[protein] + 2 oxidized [2Fe-2S]-[ferredoxin] + 2 S-adenosyl-L-methionine + 4 H(+) = [[Fe-S] cluster scaffold protein] + N(6)-[(R)-dihydrolipoyl]-L-lysyl-[protein] + 4 Fe(3+) + 2 hydrogen sulfide + 2 5'-deoxyadenosine + 2 L-methionine + 2 reduced [2Fe-2S]-[ferredoxin]
- LipB, Lipoate-protein ligase B (COG0321; EC 2.3.1.181): HNEAP_RS06345 (WP_012824134.1, 211 aa)
  octanoyl-[ACP] + L-lysyl-[protein] = N(6)-octanoyl-L-lysyl-[protein] + holo-[ACP] + H(+)
Not found in this genome: LplA (COG0095)

Pathway or system: Lipoate biosynthesis.
